Organism: Castanea mollissima
Source: PlantRegMap

Genes with the motif in their promoter (1511):
g28568, g33522, g26369, maker-scaffold03901-augustus-gene-0.19, augustus_masked-scaffold02054-abinit-gene-0.10, maker-scaffold05762-augustus-gene-0.12, g44892, g76096, g24765, maker-scaffold12734-snap-gene-0.5, g13689, g43448, g12954, g58846, maker-scaffold01975-snap-gene-0.36, g63718, g19995, augustus_masked-scaffold18666-abinit-gene-0.0, g64717, g73717, g27138, snap_masked-scaffold01177-abinit-gene-0.20, g46424, g45341, g61955,
g23784, augustus_masked-scaffold14399-abinit-gene-0.1, g16742, g8271, maker-scaffold00256-augustus-gene-0.32, g51023, g1087, maker-scaffold01051-snap-gene-0.42, g69615, g16516, g29694, g60990, g49955, g76229, g21263, g77954, maker-scaffold08565-augustus-gene-0.7, g24684, augustus_masked-scaffold22768-abinit-gene-0.0, g6731, g50111, g62647, maker-scaffold03711-augustus-gene-0.13, g13712, g37885,
g41994, g4959, g38190, g37749, maker-scaffold12979-augustus-gene-0.5, g59335, g568, maker-scaffold00618-augustus-gene-0.44, g70546, g4980, g4517, maker-scaffold04855-snap-gene-0.15, augustus_masked-scaffold07973-abinit-gene-0.2, g12127, g38634, g18512, g64266, g39576, g28702, maker-scaffold04924-augustus-gene-0.14, g26461, g46428, g58561, g13721, g49855,
g3119, g39560, g71308, g57367, g26823, g6350, maker-scaffold08405-augustus-gene-0.11, g62750, maker-scaffold14946-snap-gene-0.6, maker-scaffold21375-snap-gene-0.3, g74928, g22703, g51658, g333, g61316, g47437, g54479, g24900, g16919, g33759, g59239, g46419, augustus_masked-scaffold06524-abinit-gene-0.0, g27947, g19687,
g68236, maker-scaffold02159-snap-gene-0.33, g61090, g4220, g44951, g41351, g80340, augustus_masked-scaffold00465-abinit-gene-0.1, g6646, g474, g75303, g12617, maker-scaffold01262-augustus-gene-0.38, g68877, maker-scaffold03454-snap-gene-0.22, g39503, g45453, g41003, g39431, g17950, maker-scaffold03382-snap-gene-0.38, maker-scaffold01357-augustus-gene-0.45, g21327, maker-scaffold12031-snap-gene-0.8, g39727,
g30557, maker-scaffold19856-snap-gene-0.3, maker-scaffold01728-augustus-gene-0.25, g77243, g68174, g1063, g5139, g7576, maker-scaffold03306-snap-gene-0.30, g71656, g29693, maker-scaffold00690-snap-gene-0.49, maker-scaffold00562-augustus-gene-1.3, g46585, g22148, g2310, augustus_masked-scaffold01161-abinit-gene-0.4, g27086, g26925, g5333, g44177, maker-scaffold17476-snap-gene-0.6, g1797, augustus_masked-scaffold06509-abinit-gene-0.3, g44197,
g31556, g66485, g17616, augustus_masked-scaffold00376-abinit-gene-1.0, g55034, g19849, g66152, g13693, g43723, snap_masked-scaffold00609-abinit-gene-0.14, snap_masked-scaffold07850-abinit-gene-0.9, g24624, maker-scaffold06903-augustus-gene-0.8, g18746, g29558, maker-scaffold07459-snap-gene-0.9, maker-scaffold08638-snap-gene-0.12, g18907, g45736, g69227, maker-scaffold07407-augustus-gene-0.9, g4229, g8940, augustus_masked-scaffold00568-abinit-gene-0.3, g19393,
augustus_masked-scaffold27047-abinit-gene-0.1, maker-scaffold04632-augustus-gene-0.17, g62388, augustus_masked-scaffold06152-abinit-gene-0.6, g76591, g12081, maker-scaffold00427-augustus-gene-0.39, g44483, g30031, g16177, augustus_masked-scaffold11549-abinit-gene-0.1, g7013, snap_masked-scaffold12298-abinit-gene-0.3, g71036, g67275, g46564, g61856, g2544, g42148, g2201, g24886, g68710, g16364, g5447, g48943,
g37400, augustus_masked-scaffold02279-abinit-gene-0.1, g22441, maker-scaffold12459-augustus-gene-0.5, g65734, g440, snap_masked-scaffold01481-abinit-gene-0.20, g45285, maker-scaffold04909-augustus-gene-0.25, maker-scaffold03540-snap-gene-0.17, g44254, g7652, g1659, maker-scaffold01011-snap-gene-0.44, g36475, g39293, g15286, g80152, g39444, g68341, g68028, g13746, g8390, g27414, snap_masked-scaffold01386-abinit-gene-0.25,
augustus_masked-scaffold01466-abinit-gene-0.2, maker-scaffold15146-snap-gene-0.10, g41480, g23465, maker-scaffold10300-snap-gene-0.7, g832, g76252, g43814, g20750, maker-scaffold03622-snap-gene-0.26, maker-scaffold25268-snap-gene-0.0, g53733, g29407, maker-scaffold06703-augustus-gene-0.13, g40799, maker-scaffold00845-snap-gene-0.39, g47499, g76295, augustus_masked-scaffold22418-abinit-gene-0.0, g24086, maker-scaffold00508-augustus-gene-0.34, g16602, maker-scaffold06938-snap-gene-0.15, g26431, g48716,
g60665, maker-scaffold03867-snap-gene-0.19, g66251, g11262, g34396, g46635, g19161, g19341, augustus_masked-scaffold06773-abinit-gene-0.1, g59549, maker-scaffold03223-augustus-gene-0.18, g45543, g6532, g50707, g72843, maker-scaffold02490-augustus-gene-0.41, g65151, g46517, maker-scaffold13237-augustus-gene-0.4, g67841, g18963, maker-scaffold02668-snap-gene-0.26, maker-scaffold10677-snap-gene-0.9, g47800, maker-scaffold11321-snap-gene-0.6,
g51000, snap_masked-scaffold24936-abinit-gene-0.3, maker-scaffold01728-augustus-gene-0.26, g19912, g1224, g20388, g47791, g41429, g9096, maker-scaffold07317-snap-gene-0.21, g70187, maker-scaffold01265-snap-gene-0.40, g54424, g21405, augustus_masked-scaffold02531-abinit-gene-0.4, g54814, maker-scaffold04558-augustus-gene-0.8, maker-scaffold11243-augustus-gene-0.4, maker-scaffold07393-augustus-gene-0.9, g55153, augustus_masked-scaffold01371-abinit-gene-0.8, maker-scaffold06544-augustus-gene-0.15, g52846, maker-scaffold07582-augustus-gene-0.11, augustus_masked-scaffold02431-abinit-gene-0.5,
maker-scaffold20114-augustus-gene-0.2, maker-scaffold01727-augustus-gene-0.33, maker-scaffold01194-augustus-gene-0.43, g6325, maker-scaffold00500-augustus-gene-1.13, g8075, augustus_masked-scaffold00028-abinit-gene-2.5, g9404, g53189, g22460, g43480, augustus_masked-scaffold34133-abinit-gene-0.0, augustus_masked-scaffold04760-abinit-gene-0.8, g77201, g30577, g51337, augustus_masked-scaffold00076-abinit-gene-1.20, g24046, g22113, maker-scaffold01128-augustus-gene-0.14, g42339, snap_masked-scaffold02701-abinit-gene-0.21, maker-scaffold01782-augustus-gene-0.24, g47765, g21549,
g72305, g17990, g6445, g49629, g78367, snap_masked-scaffold31061-abinit-gene-0.2, augustus_masked-scaffold07069-abinit-gene-0.1, augustus_masked-scaffold27403-abinit-gene-0.0, g24149, g30621, maker-scaffold08680-snap-gene-0.14, g72175, g48946, g70443, augustus_masked-scaffold26813-abinit-gene-0.0, g48515, maker-scaffold02428-snap-gene-0.26, maker-scaffold28286-snap-gene-0.8, g77075, augustus_masked-scaffold02507-abinit-gene-0.4, g34518, g65669, maker-scaffold01987-snap-gene-0.31, g54341, g58421,
g65443, g31184, g65862, g55715, g15450, g21556, g34678, g28605, g55890, g43728, snap_masked-scaffold06044-abinit-gene-0.13, g75638, g76202, g70826, g12734, maker-scaffold38011-augustus-gene-0.1, maker-scaffold01294-snap-gene-0.32, g75951, g42440, g62813, augustus_masked-scaffold02529-abinit-gene-0.2, g58039, maker-scaffold08756-augustus-gene-0.9, maker-scaffold05348-snap-gene-0.12, maker-scaffold17244-snap-gene-0.11,
g12475, maker-scaffold03763-augustus-gene-0.19, g77244, g32569, g29194, g40523, g53991, maker-scaffold01155-augustus-gene-0.29, g32519, g48335, g39425, g50949, maker-scaffold12896-snap-gene-0.6, maker-scaffold05755-augustus-gene-0.17, g78865, augustus_masked-scaffold08461-abinit-gene-0.7, g8665, g27907, g61542, maker-scaffold01836-augustus-gene-0.26, snap_masked-scaffold08739-abinit-gene-0.6, g29982, maker-scaffold38633-snap-gene-0.3, g49136, augustus_masked-scaffold35392-abinit-gene-0.0,
g4673, maker-scaffold00010-augustus-gene-1.35, g49128, g66090, g28403, g1839, g65644, g34441, g63953, g66664, g39385, g55360, g65213, snap_masked-scaffold07879-abinit-gene-0.6, g11752, augustus_masked-scaffold00944-abinit-gene-0.1, g79825, g16178, g61272, g78050, g33047, g23347, g56142, g5289, g79085,
g12468, g47478, g78841, maker-scaffold06036-augustus-gene-0.10, g28659, g14502, g62387, g12953, g47735, snap_masked-scaffold41062-abinit-gene-0.1, augustus_masked-scaffold03383-abinit-gene-0.3, maker-scaffold16728-snap-gene-0.3, g1198, g49515, g21060, g56619, maker-scaffold05372-augustus-gene-0.5, g40126, g4681, g1115, g57055, g39916, snap_masked-scaffold15132-abinit-gene-0.3, maker-scaffold06273-snap-gene-0.12, snap_masked-scaffold05808-abinit-gene-0.14,
maker-scaffold01620-augustus-gene-0.24, g40389, g55303, g72497, g18115, maker-scaffold37345-snap-gene-0.2, g76632, g31838, g35136, snap_masked-scaffold11130-abinit-gene-0.4, maker-scaffold00127-augustus-gene-0.30, g54084, maker-scaffold10429-augustus-gene-0.7, g18309, g48459, g41030, g50639, g57071, g25894, maker-scaffold14744-snap-gene-0.6, snap_masked-scaffold36678-abinit-gene-0.4, g69779, g77387, maker-scaffold09681-snap-gene-0.3, maker-scaffold00490-snap-gene-0.41,
g71123, g55147, g48852, maker-scaffold07394-augustus-gene-0.14, g606, g41643, g34452, g19448, maker-scaffold08802-snap-gene-0.7, g73393, g37061, g52734, g73606, augustus_masked-scaffold00457-abinit-gene-0.0, g1720, maker-scaffold02863-snap-gene-0.19, g74030, g24899, maker-scaffold07835-snap-gene-0.14, g48124, maker-scaffold07265-augustus-gene-0.10, g45496, g44674, maker-scaffold01631-augustus-gene-0.38, g7780,
g60512, g20392, g35353, g42315, g67814, g6588, g79863, g57354, g61613, g67056, g10475, g26566, g62945, maker-scaffold08224-snap-gene-0.16, g59946, augustus_masked-scaffold06712-abinit-gene-0.2, g16098, g45335, g9819, augustus_masked-scaffold12501-abinit-gene-0.1, g18883, g63664, g20561, g56071, g59037,
g64119, maker-scaffold00287-snap-gene-0.45, maker-scaffold01199-augustus-gene-0.26, g14604, g14560, g22179, maker-scaffold20981-augustus-gene-0.3, g30351, g19682, maker-scaffold02593-augustus-gene-0.18, snap_masked-scaffold01735-abinit-gene-0.23, g39325, g61314, g48159, g62576, maker-scaffold00213-augustus-gene-0.33, g6198, augustus_masked-scaffold22073-abinit-gene-0.0, maker-scaffold12868-snap-gene-0.6, g47611, g38182, g3128, g6912, g8129, maker-scaffold28569-augustus-gene-0.2,
g23110, g19982, g55257, g68249, maker-scaffold21675-augustus-gene-0.2, maker-scaffold01684-augustus-gene-0.32, g78269, g7295, maker-scaffold05611-augustus-gene-0.15, g57139, g70422, maker-scaffold08054-snap-gene-0.9, augustus_masked-scaffold03716-abinit-gene-0.10, maker-scaffold04064-augustus-gene-0.22, maker-scaffold01286-augustus-gene-0.15, g39245, maker-scaffold15228-augustus-gene-0.2, g10777, g16759, g27485, g49406, g61962, g32630, augustus_masked-scaffold35187-abinit-gene-0.1, maker-scaffold38523-augustus-gene-0.2,
augustus_masked-scaffold09151-abinit-gene-0.0, maker-scaffold07098-snap-gene-0.17, g33405, snap_masked-scaffold00363-abinit-gene-0.23, g9669, g56713, g78603, augustus_masked-scaffold02788-abinit-gene-0.3, maker-scaffold01718-snap-gene-0.38, g17049, g1199, g28615, g37396, g16121, maker-scaffold04545-augustus-gene-0.16, maker-scaffold05351-augustus-gene-0.9, g45563, augustus_masked-scaffold11975-abinit-gene-0.0, g38853, maker-scaffold10629-augustus-gene-0.8, maker-scaffold04971-augustus-gene-0.17, maker-scaffold23920-augustus-gene-0.2, g20373, g38877, snap_masked-scaffold03506-abinit-gene-0.8,
maker-scaffold05418-augustus-gene-0.13, augustus_masked-scaffold00888-abinit-gene-0.17, g51657, maker-scaffold00236-augustus-gene-0.24, g34884, g51656, augustus_masked-scaffold01011-abinit-gene-0.2, g19466, augustus_masked-scaffold05003-abinit-gene-0.1, g67402, g8819, g59614, g68969, g31205, snap_masked-scaffold29225-abinit-gene-0.2, maker-scaffold05219-snap-gene-0.17, maker-scaffold10120-augustus-gene-0.14, snap_masked-scaffold00829-abinit-gene-0.14, g61396, maker-scaffold01545-augustus-gene-0.17, g52432, g68463, maker-scaffold08106-snap-gene-0.9, g68519, g19205,
g28902, g77388, maker-scaffold07621-snap-gene-0.8, g37778, g2321, g1012, maker-scaffold02524-augustus-gene-0.18, augustus_masked-scaffold03202-abinit-gene-0.1, snap_masked-scaffold05392-abinit-gene-0.8, g2912, maker-scaffold01165-snap-gene-0.33, g31994, augustus_masked-scaffold04783-abinit-gene-0.0, g22316, snap_masked-scaffold05402-abinit-gene-0.19, augustus_masked-scaffold09306-abinit-gene-0.1, augustus_masked-scaffold35649-abinit-gene-0.0, g7658, g34653, maker-scaffold00100-augustus-gene-0.33, g33859, maker-scaffold00317-snap-gene-0.51, g73371, g75838, g64417,
g37928, g52926, g62286, maker-scaffold00774-augustus-gene-0.49, g55117, maker-scaffold06888-augustus-gene-0.10, maker-scaffold03963-snap-gene-0.22, g58307, g76375, g69281, augustus_masked-scaffold33579-abinit-gene-0.0, augustus_masked-scaffold36397-abinit-gene-0.0, g76139, augustus_masked-scaffold13783-abinit-gene-0.0, maker-scaffold01323-snap-gene-0.38, g40134, g58316, g69470, maker-scaffold00298-augustus-gene-0.40, g19642, g35872, g9441, maker-scaffold10063-snap-gene-0.10, g42917, maker-scaffold13428-augustus-gene-0.8,
g3708, g58810, maker-scaffold00213-snap-gene-1.25, maker-scaffold04948-snap-gene-0.21, g59554, g53862, g37874, g38161, g49782, g49063, maker-scaffold01268-augustus-gene-0.31, g5865, maker-scaffold14016-augustus-gene-0.5, g56140, g50398, maker-scaffold01372-augustus-gene-0.33, g7650, maker-scaffold01711-augustus-gene-0.34, g45887, maker-scaffold13201-snap-gene-0.3, snap_masked-scaffold02431-abinit-gene-0.12, g4777, g8818, g30749, g61311,
g78449, g24903, maker-scaffold06906-snap-gene-0.18, maker-scaffold02217-snap-gene-0.30, g54560, g43829, g69037, g10776, g71012, augustus_masked-scaffold01570-abinit-gene-0.12, g53314, maker-scaffold05209-snap-gene-0.14, snap_masked-scaffold08584-abinit-gene-0.10, g14788, g78732, g53979, g38725, g4641, g30879, maker-scaffold02431-snap-gene-0.27, g56198, g19983, maker-scaffold05230-augustus-gene-0.10, maker-scaffold00514-snap-gene-0.38, augustus_masked-scaffold14705-abinit-gene-0.0,
augustus_masked-scaffold00229-abinit-gene-0.15, g58698, maker-scaffold02264-snap-gene-0.32, g9233, g17405, g79820, maker-scaffold03024-snap-gene-0.22, g8667, g28900, g27162, g78773, g3932, g20252, g12406, g50080, g17461, g44803, g58385, g63609, g14833, g4581, g60693, augustus_masked-scaffold00457-abinit-gene-0.4, augustus_masked-scaffold00381-abinit-gene-0.2, g30433,
g15064, g3878, g20391, maker-scaffold00196-augustus-gene-0.24, g2634, maker-scaffold10503-augustus-gene-0.11, g15456, g25770, maker-scaffold10910-augustus-gene-0.4, g52575, g6203, g45027, augustus_masked-scaffold00457-abinit-gene-0.1, g20684, g46784, g15529, g63357, g49992, maker-scaffold01683-augustus-gene-0.30, g74111, snap_masked-scaffold06607-abinit-gene-0.9, g6409, g52247, snap_masked-scaffold01827-abinit-gene-0.21, maker-scaffold00803-augustus-gene-0.41,
g74019, g26958, g63107, maker-scaffold16983-augustus-gene-0.9, g13202, g64733, augustus_masked-scaffold03772-abinit-gene-0.0, g20822, g26762, g50, g32728, g58000, g29372, g65039, maker-scaffold10272-snap-gene-0.6, maker-scaffold06138-snap-gene-0.14, g18982, augustus_masked-scaffold02306-abinit-gene-0.7, g34519, g18849, g29835, g42335, g55439, g3833, g73873,
g3477, maker-scaffold08594-snap-gene-0.10, g53799, g45454, g19894, g42769, g36826, g29769, g3956, g7516, g19525, maker-scaffold00572-snap-gene-0.36, g4752, augustus_masked-scaffold00494-abinit-gene-0.12, g29700, augustus_masked-scaffold17233-abinit-gene-0.0, g32199, g33265, g30591, g74813, g67130, g42390, g17932, g61397, g47560,
maker-scaffold00248-snap-gene-0.32, g44325, g7648, maker-scaffold15011-augustus-gene-0.6, g6007, g46565, g74036, g44732, g47106, g36697, g5257, maker-scaffold00616-snap-gene-0.55, g42406, maker-scaffold01687-snap-gene-0.25, maker-scaffold05329-augustus-gene-0.14, g17860, maker-scaffold03374-snap-gene-0.21, g41644, g2348, g30258, g68763, maker-scaffold01670-augustus-gene-0.27, g37102, g32331, g55352,
g689, maker-scaffold00498-augustus-gene-0.37, g54901, g3704, maker-scaffold00393-snap-gene-1.15, maker-scaffold00622-snap-gene-0.54, maker-scaffold02228-snap-gene-0.38, g48854, maker-scaffold05042-augustus-gene-0.7, g66412, g75880, g78917, snap_masked-scaffold14770-abinit-gene-0.6, maker-scaffold03023-snap-gene-0.14, maker-scaffold08503-snap-gene-0.11, maker-scaffold06686-augustus-gene-0.16, g67793, g79193, g50192, g69384, g29688, g67367, augustus_masked-scaffold41255-abinit-gene-0.0, g28754, maker-scaffold01188-snap-gene-0.36,
maker-scaffold11251-snap-gene-0.10, maker-scaffold02679-augustus-gene-0.25, snap_masked-scaffold00180-abinit-gene-0.16, g27199, g78035, g41863, g74814, g64501, g32361, g76853, maker-scaffold01368-snap-gene-0.31, g71799, g79524, g76333, g5259, g69634, g53591, g37293, g42934, maker-scaffold04983-snap-gene-0.23, maker-scaffold19179-snap-gene-0.5, g35774, g52551, g54546, g69017,
maker-scaffold06055-snap-gene-0.18, maker-scaffold22718-snap-gene-0.6, g45519, g44350, g48025, g42024, augustus_masked-scaffold01911-abinit-gene-0.0, snap_masked-scaffold39079-abinit-gene-0.1, g2290, g78811, g33255, g43263, maker-scaffold09043-snap-gene-0.9, g80031, g13604, g13052, g36698, maker-scaffold12079-snap-gene-0.14, g57708, g28402, augustus_masked-scaffold36265-abinit-gene-0.0, g40562, g75351, g54264, snap_masked-scaffold33396-abinit-gene-0.1,
g59547, augustus_masked-scaffold08255-abinit-gene-0.0, g1604, g29909, g22672, augustus_masked-scaffold11955-abinit-gene-0.0, g10283, maker-scaffold00451-augustus-gene-0.27, g69960, g40983, g8989, g23078, g23611, g36188, g30571, g4858, g68394, augustus_masked-scaffold38441-abinit-gene-0.0, g44587, g39603, g60372, g23026, augustus_masked-scaffold02101-abinit-gene-0.10, g46556, g31223,
g61687, g56848, maker-scaffold01267-snap-gene-0.38, g47651, g70238, g74162, g66781, g9107, g71638, g57734, maker-scaffold02196-augustus-gene-0.23, snap_masked-scaffold34484-abinit-gene-0.6, maker-scaffold03693-augustus-gene-0.12, g79247, snap_masked-scaffold08997-abinit-gene-0.6, maker-scaffold00032-augustus-gene-1.45, g7678, g19940, g8295, g65196, maker-scaffold00567-augustus-gene-0.49, maker-scaffold19197-snap-gene-0.3, g1254, g60124, maker-scaffold04130-augustus-gene-0.28,
g67971, g63905, g54422, maker-scaffold17120-snap-gene-0.4, g38084, g27841, g1565, g75639, g8180, g62586, g10277, maker-scaffold03367-snap-gene-0.14, g919, g58540, g77703, g12033, augustus_masked-scaffold03067-abinit-gene-0.11, g35856, g77870, augustus_masked-scaffold00403-abinit-gene-1.0, g80193, g3795, g80259, g3368, augustus_masked-scaffold07391-abinit-gene-0.1,
augustus_masked-scaffold05755-abinit-gene-0.4, g1789, maker-scaffold02479-augustus-gene-0.25, g14620, g49617, augustus_masked-scaffold03126-abinit-gene-0.8, g15132, snap_masked-scaffold13325-abinit-gene-0.5, g25516, g21562, g4475, g33219, snap_masked-scaffold22368-abinit-gene-0.3, g57618, g76310, maker-scaffold21520-augustus-gene-0.0, maker-scaffold02531-snap-gene-0.22, augustus_masked-scaffold37727-abinit-gene-0.0, g54048, g40731, maker-scaffold31759-augustus-gene-0.2, g59144, g30973, g42898, g6941,
g76133, g55751, g76852, g58249, g3788, g14583, g10639, g72869, g35845, g9159, g27197, maker-scaffold09994-augustus-gene-0.3, g77232, g1474, g10647, maker-scaffold00042-snap-gene-0.38, maker-scaffold06568-snap-gene-0.14, g54088, g24548, g65816, g51303, g5993, g5406, augustus_masked-scaffold03115-abinit-gene-0.1, g17651,
g77869, g59970, g11927, g19752, g7045, g25370, snap_masked-scaffold08704-abinit-gene-0.2, g74590, g66232, augustus_masked-scaffold01880-abinit-gene-0.1, maker-scaffold02433-augustus-gene-0.7, g13247, snap_masked-scaffold02163-abinit-gene-0.15, g59802, maker-scaffold05473-augustus-gene-0.12, g38181, g10214, augustus_masked-scaffold20199-abinit-gene-0.0, g31966, maker-scaffold15013-snap-gene-0.4, g66999, g18491, g15932, g21343, maker-scaffold02744-snap-gene-0.22,
g23554, g14936, g33527, g79264, maker-scaffold00255-augustus-gene-1.13, g66755, augustus_masked-scaffold02081-abinit-gene-0.1, g36107, g69180, g78063, maker-scaffold07731-snap-gene-0.13, g12518, g38009, g25466, maker-scaffold11889-snap-gene-0.13, maker-scaffold00507-augustus-gene-0.42, g65951, g75288, g54191, g17101, g11599, maker-scaffold06730-augustus-gene-0.21, maker-scaffold08948-snap-gene-0.8, augustus_masked-scaffold00048-abinit-gene-0.14, g6506,
g28946, maker-scaffold15186-snap-gene-0.7, g75711, g79146, g15685, g13736, g41455, maker-scaffold15328-snap-gene-0.8, g74668, g76574, g6047, g43394, g30347, g69196, g25499, g7763, g16187, augustus_masked-scaffold00198-abinit-gene-0.1, maker-scaffold02417-snap-gene-0.22, maker-scaffold00040-snap-gene-2.16, g21718, g48925, g38933, g56801, g61274,
maker-scaffold05999-snap-gene-0.15, g55827, g76017, augustus_masked-scaffold20488-abinit-gene-0.0, g37698, augustus_masked-scaffold02858-abinit-gene-0.1, g28616, maker-scaffold00146-augustus-gene-0.41, g39602, maker-scaffold04773-snap-gene-0.18, g79263, g60971, g40292, g8540, g63305, g1237, g15861, g29673, g47334, snap_masked-scaffold04232-abinit-gene-0.9, g76682, maker-scaffold19057-augustus-gene-0.5, g24444, g20535, augustus_masked-scaffold20120-abinit-gene-0.2,
g79067, g18533, g12897, g54632, g53002, g75329, g68826, maker-scaffold12591-augustus-gene-0.5, g23782, g53787, g31278, maker-scaffold07091-augustus-gene-0.7, augustus_masked-scaffold13668-abinit-gene-0.0, g10182, g5444, g54108, g58528, augustus_masked-scaffold02431-abinit-gene-0.0, maker-scaffold06200-snap-gene-0.8, g59522, g52961, g15418, augustus_masked-scaffold10348-abinit-gene-0.0, g72616, g75848,
maker-scaffold07104-augustus-gene-0.11, g72108, g11120, g39924, maker-scaffold01417-augustus-gene-0.30, augustus_masked-scaffold04236-abinit-gene-0.3, maker-scaffold00786-snap-gene-0.65, g72642, g64597, g49591, augustus_masked-scaffold07020-abinit-gene-0.1, augustus_masked-scaffold06132-abinit-gene-0.0, g70879, g52465, g60931, g27273, g47970, maker-scaffold00678-augustus-gene-0.22, g50231, g27519, g14070, augustus_masked-scaffold31736-abinit-gene-0.0, g24902, maker-scaffold07852-snap-gene-0.7, maker-scaffold04782-augustus-gene-0.18,
maker-scaffold00818-augustus-gene-0.55, g35313, maker-scaffold00049-snap-gene-0.37, g77282, augustus_masked-scaffold00694-abinit-gene-0.9, augustus_masked-scaffold00136-abinit-gene-1.3, g4546, g29047, g61611, g506, g74944, maker-scaffold15955-augustus-gene-0.4, g57415, maker-scaffold02108-snap-gene-0.18, maker-scaffold00630-augustus-gene-0.26, maker-scaffold15435-snap-gene-0.4, maker-scaffold20715-augustus-gene-0.2, g7466, maker-scaffold06082-snap-gene-0.17, g26920, g65988, g24911, g55265, g23887, g41173,
g15389, g44523, g25515, maker-scaffold09433-snap-gene-0.6, g19246, maker-scaffold21319-augustus-gene-0.3, g11350, g10473, g71856, g26384, g66756, g4808, g38813, g66935, maker-scaffold07485-snap-gene-0.11, g34631, g32071, g1374, g6528, g40929, augustus_masked-scaffold03497-abinit-gene-0.1, maker-scaffold10207-augustus-gene-0.6, g1070, g66653, g51271,
g63337, augustus_masked-scaffold02431-abinit-gene-0.8, g9059, g41805, g29901, g34659, g61965, g80294, g68731, g53463, g16814, snap_masked-scaffold05308-abinit-gene-0.14, g1650, g71844, g24896, g39699, maker-scaffold18347-snap-gene-0.3, maker-scaffold09082-augustus-gene-0.12, g37326, maker-scaffold01240-snap-gene-0.25, maker-scaffold02164-augustus-gene-0.11, g76595, augustus_masked-scaffold17048-abinit-gene-0.0, g11660, g52782,
g5058, g78858, g109, g33779, maker-scaffold06311-augustus-gene-0.9, snap_masked-scaffold03294-abinit-gene-0.9, g23610, snap_masked-scaffold00850-abinit-gene-0.28, g31145, g44172, g10877, maker-scaffold00356-augustus-gene-1.10, augustus_masked-scaffold01009-abinit-gene-0.9, g18976, g20703, g77783, g65924, g28417, g45597, g1519, g32344, g74542, g80251, maker-scaffold01436-snap-gene-0.33, maker-scaffold05342-augustus-gene-0.14,
g11274, g52747, maker-scaffold14487-augustus-gene-0.5, g55312, g57252, g6851, g29542, g75052, g9528, maker-scaffold04829-snap-gene-0.16, g26565, g41002, g68503, g67645, augustus_masked-scaffold33449-abinit-gene-0.0, augustus_masked-scaffold08836-abinit-gene-0.4, g72514, g23764, maker-scaffold03425-snap-gene-0.21, augustus_masked-scaffold20957-abinit-gene-0.0, g60378, g63474, g73007, maker-scaffold08684-augustus-gene-0.1, g54909,
g35583, g72135, snap_masked-scaffold00002-abinit-gene-0.17, g2965, g26626, augustus_masked-scaffold08685-abinit-gene-0.2, snap_masked-scaffold39435-abinit-gene-0.2, g16790, g28950, g14931, g79689, g41277, g28198, g1130, g35855, g78683, g52351, g51669, augustus_masked-scaffold00405-abinit-gene-1.4, g69248, maker-scaffold04701-snap-gene-0.17, g56120, g15087, g6732, g7842,
g33076, g79078, g74261, maker-scaffold02509-snap-gene-0.22, g8296, g74423, maker-scaffold03908-augustus-gene-0.18, augustus_masked-scaffold08558-abinit-gene-0.0, g50782, g58243, g38025, g8611, maker-scaffold00354-augustus-gene-1.12, g60043, augustus_masked-scaffold32270-abinit-gene-0.1, g67160, augustus_masked-scaffold23949-abinit-gene-0.0, g4731, g53929, maker-scaffold01036-snap-gene-0.38, g69058, g79712, maker-scaffold00094-snap-gene-0.28, g33351, g65001,
g39701, g61506, g23534, g45658, augustus_masked-scaffold00248-abinit-gene-0.3, g51104, g11279, maker-scaffold01590-snap-gene-0.50, g43802, g22736, g63198, g50099, g50803, g45888, g70342, g73235, g49712, g19971, g29484, augustus_masked-scaffold07552-abinit-gene-0.0, augustus_masked-scaffold05679-abinit-gene-0.2, g23038, maker-scaffold17578-snap-gene-0.4, g49380, g22990,
g35710, g41201, g32235, g78616, g80154, g71442, g78540, g38545, g23474, maker-scaffold19225-snap-gene-0.7, g46038, snap_masked-scaffold37786-abinit-gene-0.1, maker-scaffold01009-augustus-gene-0.43, g40235, g22891, g37371, maker-scaffold02112-augustus-gene-0.16, g25277, g13966, g10437, g74541, g73133, g9333, g47785, g9762,
g58653, g79979, g18762, g23143, augustus_masked-scaffold32729-abinit-gene-0.0, g23673, g39364, g47570, g14094, g58860, maker-scaffold00101-augustus-gene-1.37, augustus_masked-scaffold00457-abinit-gene-1.3, maker-scaffold03946-snap-gene-0.16, g69074, g66316, g59722, g11795, g33924, g26460, maker-scaffold03051-snap-gene-0.19, g73134, g46992, g66641, g45171, maker-scaffold14337-snap-gene-0.5,
snap_masked-scaffold35392-abinit-gene-0.2, g48596, g37035, g14503, g24901, g45361, g48071, g51899, g46423, snap_masked-scaffold16511-abinit-gene-0.5, maker-scaffold02395-augustus-gene-0.34, g70865, snap_masked-scaffold04377-abinit-gene-0.19, g65459, maker-scaffold12325-snap-gene-0.10, maker-scaffold01515-snap-gene-0.30, g15494, g20039, g45700, g25414, g72582, augustus_masked-scaffold03687-abinit-gene-0.0, snap_masked-scaffold28814-abinit-gene-0.7, g24091, g44977,
g18197, maker-scaffold32140-augustus-gene-0.0, maker-scaffold00047-augustus-gene-1.33, g51869, augustus_masked-scaffold05304-abinit-gene-0.0, g21585, maker-scaffold01661-snap-gene-0.17, g64537, g16112, g23308, g62174, g29131, g62259, g21550, g20041, g1842, g6297, g692, augustus_masked-scaffold09943-abinit-gene-0.1, maker-scaffold06577-snap-gene-0.8, g34165, g7261, g70417, g33459, g19264,
g58255, maker-scaffold07790-snap-gene-0.15, snap_masked-scaffold03084-abinit-gene-0.16, maker-scaffold00411-augustus-gene-0.21, augustus_masked-scaffold05003-abinit-gene-0.3, augustus_masked-scaffold00629-abinit-gene-0.22, augustus_masked-scaffold30948-abinit-gene-0.0, g18598, g19633, g48468, augustus_masked-scaffold23941-abinit-gene-0.1

Regulon: maker-scaffold00916-snap-gene-0.38 targets
